One subsystem of Haecon_GEMv03 (haecon-GEM), a genome-scale metabolic model of Haemonchus contortus: 31 reactions and 6 genes.

1. MAR01875
   cholate [extracellular] + GSH [cytosol] + HCO3- [cytosol] ⇌ cholate [cytosol] + GSH [extracellular] + HCO3- [extracellular]
   Genes: V3C99_014582
   Evidence: PMID 11076394, 11076396, 14579113

2. MAR01880
   cholate [extracellular] + glutathionyl-leukotriene C4 [cytosol] + HCO3- [cytosol] ⇌ cholate [cytosol] + glutathionyl-leukotriene C4 [extracellular] + HCO3- [extracellular]
   Genes: V3C99_014582
   Evidence: PMID 11076394, 11076396, 14579113

3. MAR01881
   cholate [extracellular] + HCO3- [cytosol] + S-glutathionyl-2-4-dinitrobenzene [cytosol] ⇌ cholate [cytosol] + HCO3- [extracellular] + S-glutathionyl-2-4-dinitrobenzene [extracellular]
   Genes: V3C99_014582
   Evidence: PMID 11076394, 11076396, 14579113

4. MAR01882
   cholate [extracellular] + HCO3- [cytosol] + S-glutathionyl-ethacrynic acid [cytosol] ⇌ cholate [cytosol] + HCO3- [extracellular] + S-glutathionyl-ethacrynic acid [extracellular]
   Genes: V3C99_014582
   Evidence: PMID 11076394, 11076396, 14579113

5. MAR01876
   glycocholate [extracellular] + GSH [cytosol] + HCO3- [cytosol] ⇌ glycocholate [cytosol] + GSH [extracellular] + HCO3- [extracellular]
   Genes: V3C99_014582
   Evidence: PMID 11076394, 11076396, 14579113

6. MAR01868
   ATP [cytosol] + glycocholate [cytosol] + H2O [cytosol] → ADP [cytosol] + glycocholate [extracellular] + H+ [cytosol] + Pi [cytosol]
   Genes: V3C99_006669 or V3C99_010198 or V3C99_017265
   Evidence: PMID 12663868, 17404808, 11076396

7. MAR01862
   glycocholate [extracellular] + Na+ [extracellular] → glycocholate [cytosol] + Na+ [cytosol]
   Genes: V3C99_000669 or V3C99_010964
   Evidence: PMID 15297262

8. MAR01883
   glutathionyl-leukotriene C4 [cytosol] + glycocholate [extracellular] + HCO3- [cytosol] ⇌ glutathionyl-leukotriene C4 [extracellular] + glycocholate [cytosol] + HCO3- [extracellular]
   Genes: V3C99_014582
   Evidence: PMID 11076394, 11076396, 14579113

9. MAR01886
   chenodiol [extracellular] + glutathionyl-leukotriene C4 [cytosol] + HCO3- [cytosol] ⇌ chenodiol [cytosol] + glutathionyl-leukotriene C4 [extracellular] + HCO3- [extracellular]
   Genes: V3C99_014582
   Evidence: PMID 11076394, 11076396, 14579113

10. MAR01853
   ATP [cytosol] + chenodiol [cytosol] + H2O [cytosol] → ADP [cytosol] + chenodiol [extracellular] + H+ [cytosol] + Pi [cytosol]
   Genes: V3C99_017265
   Evidence: PMID 14716480, 15209530, 15297262

11. MAR01864
   chenodiol [extracellular] + 2 Na+ [extracellular] → chenodiol [cytosol] + 2 Na+ [cytosol]
   Genes: V3C99_000669 or V3C99_010964
   Evidence: PMID 11076396, 11819755, 17404808, 6384004

12. MAR01887
   chenodiol [extracellular] + HCO3- [cytosol] + S-glutathionyl-2-4-dinitrobenzene [cytosol] ⇌ chenodiol [cytosol] + HCO3- [extracellular] + S-glutathionyl-2-4-dinitrobenzene [extracellular]
   Genes: V3C99_014582
   Evidence: PMID 11076394, 11076396, 14579113

13. MAR01888
   chenodiol [extracellular] + HCO3- [cytosol] + S-glutathionyl-ethacrynic acid [cytosol] ⇌ chenodiol [cytosol] + HCO3- [extracellular] + S-glutathionyl-ethacrynic acid [extracellular]
   Genes: V3C99_014582
   Evidence: PMID 11076394, 11076396, 14579113

14. MAR01877
   GSH [cytosol] + HCO3- [cytosol] + taurocholate [extracellular] ⇌ GSH [extracellular] + HCO3- [extracellular] + taurocholate [cytosol]
   Genes: V3C99_014582
   Evidence: PMID 11076394, 11076396, 14579113

15. MAR01879
   GSH [cytosol] + HCO3- [cytosol] + taurochenodeoxycholate [extracellular] ⇌ GSH [extracellular] + HCO3- [extracellular] + taurochenodeoxycholate [cytosol]
   Genes: V3C99_014582
   Evidence: PMID 11076394, 11076396, 14579113

16. MAR01884
   glycocholate [extracellular] + HCO3- [cytosol] + S-glutathionyl-2-4-dinitrobenzene [cytosol] ⇌ glycocholate [cytosol] + HCO3- [extracellular] + S-glutathionyl-2-4-dinitrobenzene [extracellular]
   Genes: V3C99_014582
   Evidence: PMID 11076394, 11076396, 14579113

17. MAR01885
   glycocholate [extracellular] + HCO3- [cytosol] + S-glutathionyl-ethacrynic acid [cytosol] ⇌ glycocholate [cytosol] + HCO3- [extracellular] + S-glutathionyl-ethacrynic acid [extracellular]
   Genes: V3C99_014582
   Evidence: PMID 11076394, 11076396, 14579113

18. MAR01889
   glutathionyl-leukotriene C4 [cytosol] + HCO3- [cytosol] + taurocholate [extracellular] ⇌ glutathionyl-leukotriene C4 [extracellular] + HCO3- [extracellular] + taurocholate [cytosol]
   Genes: V3C99_014582
   Evidence: PMID 11076394, 11076396, 14579113

19. MAR01892
   glutathionyl-leukotriene C4 [cytosol] + HCO3- [cytosol] + taurochenodeoxycholate [extracellular] ⇌ glutathionyl-leukotriene C4 [extracellular] + HCO3- [extracellular] + taurochenodeoxycholate [cytosol]
   Genes: V3C99_014582
   Evidence: PMID 11076394, 11076396, 14579113

20. MAR01890
   HCO3- [cytosol] + S-glutathionyl-2-4-dinitrobenzene [cytosol] + taurocholate [extracellular] ⇌ HCO3- [extracellular] + S-glutathionyl-2-4-dinitrobenzene [extracellular] + taurocholate [cytosol]
   Genes: V3C99_014582
   Evidence: PMID 11076394, 11076396, 14579113

21. MAR01891
   HCO3- [cytosol] + S-glutathionyl-ethacrynic acid [cytosol] + taurocholate [extracellular] ⇌ HCO3- [extracellular] + S-glutathionyl-ethacrynic acid [extracellular] + taurocholate [cytosol]
   Genes: V3C99_014582
   Evidence: PMID 11076394, 11076396, 14579113

22. MAR01893
   HCO3- [cytosol] + S-glutathionyl-2-4-dinitrobenzene [cytosol] + taurochenodeoxycholate [extracellular] ⇌ HCO3- [extracellular] + S-glutathionyl-2-4-dinitrobenzene [extracellular] + taurochenodeoxycholate [cytosol]
   Genes: V3C99_014582
   Evidence: PMID 11076394, 11076396, 14579113

23. MAR01894
   HCO3- [cytosol] + S-glutathionyl-ethacrynic acid [cytosol] + taurochenodeoxycholate [extracellular] ⇌ HCO3- [extracellular] + S-glutathionyl-ethacrynic acid [extracellular] + taurochenodeoxycholate [cytosol]
   Genes: V3C99_014582
   Evidence: PMID 11076394, 11076396, 14579113

24. MAR01872
   ATP [cytosol] + H2O [cytosol] + taurochenodeoxycholate [cytosol] → ADP [cytosol] + H+ [cytosol] + Pi [cytosol] + taurochenodeoxycholate [extracellular]
   Genes: V3C99_006669 or V3C99_010198 or V3C99_017265
   Evidence: PMID 12663868, 17404808, 11076396

25. MAR01866
   2 Na+ [extracellular] + taurochenodeoxycholate [extracellular] → 2 Na+ [cytosol] + taurochenodeoxycholate [cytosol]
   Genes: V3C99_000669 or V3C99_010964
   Evidence: PMID 11076396, 11819755, 17404808, 6384004

26. MAR01870
   ATP [cytosol] + H2O [cytosol] + taurocholate [cytosol] → ADP [cytosol] + H+ [cytosol] + Pi [cytosol] + taurocholate [extracellular]
   Genes: V3C99_006669 or V3C99_010198 or V3C99_017265
   Evidence: PMID 12663868, 17404808, 11076396

27. MAR01865
   2 Na+ [extracellular] + taurocholate [extracellular] → 2 Na+ [cytosol] + taurocholate [cytosol]
   Genes: V3C99_000669 or V3C99_010964
   Evidence: PMID 11076396, 11819755, 17404808, 6384004

28. MAR01863
   glycocholate [extracellular] + 2 Na+ [extracellular] → glycocholate [cytosol] + 2 Na+ [cytosol]
   Genes: V3C99_000669 or V3C99_010964
   Evidence: PMID 11076396, 11819755, 17404808, 6384004

29. MAR01896
   ATP [cytosol] + bilirubin-bisglucuronoside [cytosol] + H2O [cytosol] → ADP [cytosol] + bilirubin-bisglucuronoside [extracellular] + H+ [cytosol] + Pi [cytosol]
   Genes: V3C99_017265
   Evidence: PMID 16983557, 16847695

30. MAR01867
   glycochenodeoxycholate [extracellular] + 2 Na+ [extracellular] → glycochenodeoxycholate [cytosol] + 2 Na+ [cytosol]
   Genes: V3C99_000669 or V3C99_010964
   Evidence: PMID 11076396, 11819755, 17404808, 6384004

31. MAR01874
   ATP [cytosol] + glycochenodeoxycholate [cytosol] + H2O [cytosol] → ADP [cytosol] + glycochenodeoxycholate [extracellular] + H+ [cytosol] + Pi [cytosol]
   Genes: V3C99_006669 or V3C99_010198 or V3C99_017265
   Evidence: PMID 12663868, 17404808, 11076396

Genes: V3C99_017265, V3C99_000669, V3C99_010964, V3C99_006669, V3C99_010198, V3C99_014582

Subsystem: Bile acid recycling